Organism: Candidatus Nitrosotenuis cloacae. Proteins placed by automatic annotation (unreviewed entries).

Member: fructose-bisphosphatase (EC 3.1.3.11); fructose-bisphosphate aldolase (EC 4.1.2.13). Genes: fbp (SU86_001040, A0A3G1B0U6)
  beta-D-fructose 1,6-bisphosphate + H2O = beta-D-fructose 6-phosphate + phosphate [RHEA:11064]
  beta-D-fructose 1,6-bisphosphate = D-glyceraldehyde 3-phosphate + dihydroxyacetone phosphate [RHEA:14729]
Member: phosphoenolpyruvate carboxykinase (ATP) (EC 4.1.1.49). Genes: pckA (SU86_004085, A0A3G1B8R2)
  oxaloacetate + ATP = phosphoenolpyruvate + ADP + CO2 [RHEA:18617]
Other members. Genes: SU86_001320 (A0A3G1B0I3)

Pathway: gluconeogenesis (carbohydrate biosynthesis) in Candidatus Nitrosotenuis cloacae.
